L-tryptophan degradation via kynurenine pathway in Carlito syrichta

Class: Amino-acid degradation. Proteins placed by automatic annotation (unreviewed entries).

Sub-pathway: L-kynurenine from L-tryptophan
Step 1 of 2: tryptophan 2,3-dioxygenase (EC 1.13.11.11). Genes: TDO2 (A0A1U7UCR2)
  L-tryptophan + O2 = N-formyl-L-kynurenine [RHEA:24536]
Step 2 of 2: arylformamidase (EC 3.5.1.9). Genes: AFMID (A0A3Q0E197)
  N-formyl-L-kynurenine + H2O = L-kynurenine + formate + H(+) [RHEA:13009]
